Galactose metabolism in Smittium megazygosporum

Class: Carbohydrate metabolism. Proteins placed by automatic annotation (unreviewed entries).

Member: galactokinase (EC 2.7.1.6). Genes: BB560_005256 (A0A2T9Z707)
  alpha-D-galactose + ATP = alpha-D-galactose 1-phosphate + ADP + H(+) [RHEA:13553]
Member: UDP-glucose--hexose-1-phosphate uridylyltransferase (EC 2.7.7.12). Genes: BB560_002680 (A0A2T9ZE86)
  alpha-D-galactose 1-phosphate + UDP-alpha-D-glucose = alpha-D-glucose 1-phosphate + UDP-alpha-D-galactose [RHEA:13989]
Member: UDP-glucose 4-epimerase (EC 5.1.3.2). Genes: BB560_007043 (A0A2T9XZ83), BB560_001967 (A0A2T9ZG18)
  UDP-alpha-D-glucose = UDP-alpha-D-galactose [RHEA:22168]
